Organism: Acer truncatum
Source: MapMan bin assignment (PLAZA 5.0)

Genes assigned to this bin (3):
- Atru.chr5.2919
- Atru.chr1.279
- Atru.chr5.619

MapMan bin: Cell cycle organisation > organelle division > plastid division > ARC5-recruitment factor (PDV)
Identifier: 13.6.1.4
Parent bin: Cell cycle organisation > organelle division > plastid division
